Aminobenzoate degradation - Bradyrhizobium barranii subsp. barranii
KEGG pathway bban00627
Organism: Bradyrhizobium barranii subsp. barranii (Prokaryotes > Bacteria > Alphaproteobacteria > Bradyrhizobium)
Derived from the reference map by orthology, which does not show that the pathway is active here.
Class: Metabolism > Xenobiotics biodegradation and metabolism

Reactions:
- Anthranilate => Anthraniloyl-CoA. ATP + Anthranilate + CoA <=> AMP + Diphosphate + Anthraniloyl-CoA (R00982, EC 6.2.1.32). Catalysed by 2-aminobenzoate-CoA ligase: J4G43_036415.
- Anthraniloyl-CoA => 2-Amino-5-oxocyclohex-1-enecarbonyl-CoA. Anthraniloyl-CoA + Oxygen + 2 NADH + 2 H+ <=> 2-Amino-5-oxocyclohex-1-enecarbonyl-CoA + H2O + 2 NAD+ (R03998, EC 1.14.13.40). Catalysed by anthraniloyl-CoA monooxygenase: J4G43_020200.
- Anthraniloyl-CoA => 2-Amino-5-oxocyclohex-1-enecarbonyl-CoA. Anthraniloyl-CoA + Oxygen + 2 NADPH + 2 H+ <=> 2-Amino-5-oxocyclohex-1-enecarbonyl-CoA + H2O + 2 NADP+ (R03999, EC 1.14.13.40). Catalysed by anthraniloyl-CoA monooxygenase: J4G43_020200.
- Benzoyl phosphate => Benzoate. Benzoyl phosphate + H2O <=> Benzoate + Orthophosphate (R01421, EC 3.6.1.7). Catalysed by acylphosphatase: J4G43_031795.
- 4-Hydroxybenzoate => 4-Hydroxybenzoyl-CoA. ATP + 4-Hydroxybenzoate + CoA <=> AMP + Diphosphate + 4-Hydroxybenzoyl-CoA (R01300, EC 6.2.1.27). Catalysed by 4-hydroxybenzoate-CoA ligase: J4G43_003765.
- Benzoate => Benzoyl-CoA. ATP + Benzoate + CoA <=> AMP + Diphosphate + Benzoyl-CoA (R01422, EC 6.2.1.25). Catalysed by 4-hydroxybenzoate-CoA ligase: J4G43_003765.
- Vanillate => 3,4-Dihydroxybenzoate. Vanillate + Oxygen + NADH + H+ <=> 3,4-Dihydroxybenzoate + NAD+ + H2O + Formaldehyde (R05274, EC 1.14.13.82). Catalysed by vanillate monooxygenase: J4G43_013150; vanillate monooxygenase ferredoxin subunit: J4G43_013160.
- (S)-Mandelate <=> (R)-Mandelate (R03791, EC 5.1.2.2). Catalysed by mandelate racemase: J4G43_007745.
- 4-Hydroxyphenylglyoxylate => 4-Hydroxybenzaldehyde. 4-Hydroxyphenylglyoxylate <=> 4-Hydroxybenzaldehyde + CO2 (R02672, EC 4.1.1.7). Catalysed by benzoylformate decarboxylase: mdlC (J4G43_011220).
- Parathion => Paraoxon. Parathion + [Reduced NADPH---hemoprotein reductase] + Oxygen <=> Paraoxon + [Oxidized NADPH---hemoprotein reductase] + Sulfur + H2O (R05259, EC 1.14.14.1). Catalysed by cytochrome P450 / NADPH-cytochrome P450 reductase: J4G43_016500.
- Links Ferulate and Feruloyl-CoA. Ferulate + CoA + ATP <=> Feruloyl-CoA + Products of ATP breakdown (R05744, EC 6.2.1.34). Catalysed by trans-feruloyl-CoA synthase: J4G43_007210, J4G43_047475, J4G43_050850, J4G43_051175.
- alpha-Oxo-benzeneacetic acid => Benzaldehyde. alpha-Oxo-benzeneacetic acid <=> Benzaldehyde + CO2 (R01764, EC 4.1.1.7). Catalysed by benzoylformate decarboxylase: mdlC.
- Phenol => Catechol. Phenol + Oxygen + NADPH + H+ <=> Catechol + NADP+ + H2O (R00815, EC 1.14.13.7). Catalysed by phenol 2-monooxygenase (NADPH): J4G43_024395.
- Crotonoyl-CoA => (S)-3-Hydroxybutanoyl-CoA. (S)-3-Hydroxybutanoyl-CoA <=> Crotonoyl-CoA + H2O (R03026, EC 4.2.1.17). Catalysed by enoyl-CoA hydratase: J4G43_017280.
- Thiobenzamide => Thiobenzamide S-oxide. Thiobenzamide + Oxygen + NADPH + H+ <=> Thiobenzamide S-oxide + NADP+ + H2O (R07836, EC 1.14.13.-). Catalysed by monooxygenase: J4G43_035580.
- Thiobenzamide S-oxide => Thiobenzamide S,S-dioxide. Thiobenzamide S-oxide + NADPH + H+ + Oxygen <=> Thiobenzamide S,S-dioxide + NADP+ + H2O (R07837, EC 1.14.13.-). Catalysed by monooxygenase: J4G43_035580.
- Benzonitrile => Benzoate. Benzonitrile + 2 H2O <=> Benzoate + Ammonia (R05591, EC 3.5.5.1). Catalysed by nitrilase: J4G43_031105.
- Benzonitrile => Benzamide. Benzonitrile + H2O <=> Benzamide (R05596, EC 4.2.1.84). Catalysed by nitrile hydratase subunit alpha: nthA (J4G43_026540); nitrile hydratase subunit beta: nthB (J4G43_026535).
- Benzamide => Benzoate. Benzamide + H2O <=> Benzoate + Ammonia (R05590, EC 3.5.1.4). Catalysed by amidase: J4G43_011030, J4G43_016685, J4G43_018690, J4G43_029110, J4G43_034605, J4G43_034645, J4G43_041475, J4G43_048005, J4G43_050325, J4G43_050575, J4G43_051225.
- 2-Pyrone-4,6-dicarboxylate => (1E)-4-Oxobut-1-ene-1,2,4-tricarboxylate. 2-Pyrone-4,6-dicarboxylate + H2O <=> (1E)-4-Oxobut-1-ene-1,2,4-tricarboxylate (R04277, EC 3.1.1.57). Catalysed by 2-pyrone-4,6-dicarboxylate lactonase: J4G43_004760, J4G43_021195.
- 3-Hydroxy-5-oxohexanoate => 3-Hydroxy-5-oxohexanoyl-CoA. 3-Hydroxy-5-oxohexanoate + Acetyl-CoA <=> 3-Hydroxy-5-oxohexanoyl-CoA + Acetate (R07832, EC 2.8.3.8). Catalysed by acetate CoA/acetoacetate CoA-transferase alpha subunit: J4G43_027250; acetate CoA/acetoacetate CoA-transferase beta subunit: J4G43_027255.
- Links 4-Nitrobenzoate and 4-Hydroxylaminobenzoate. 4-Nitrobenzoate + 2 NADPH + 2 H+ <=> 4-Hydroxylaminobenzoate + 2 NADP+ + H2O (R13557, EC 1.7.1.-). Catalysed by 4-nitrobenzoate reductase: J4G43_026625.
